L-lysine biosynthesis via DAP pathway in Solitalea canadensis DSM 3403

Class: Amino-acid biosynthesis. Proteins placed by automatic annotation (unreviewed entries).

Sub-pathway: (S)-tetrahydrodipicolinate from L-aspartate
Step 1 of 4: aspartate kinase (EC 2.7.2.4). Genes: Solca_1891 (H8KQT1), Solca_2028 (H8KW62)
  L-aspartate + ATP = 4-phospho-L-aspartate + ADP [RHEA:23776]
Step 1 of 4: aspartate kinase (EC 2.7.2.4); homoserine dehydrogenase (EC 1.1.1.3). Genes: Solca_4239 (H8KLS5)
  L-aspartate + ATP = 4-phospho-L-aspartate + ADP [RHEA:23776]
  L-homoserine + NADP(+) = L-aspartate 4-semialdehyde + NADPH + H(+) [RHEA:15761]
  L-homoserine + NAD(+) = L-aspartate 4-semialdehyde + NADH + H(+) [RHEA:15757]
Step 2 of 4: aspartate-semialdehyde dehydrogenase (EC 1.2.1.11). Genes: asd (Solca_4469, H8KNC6)
  L-aspartate 4-semialdehyde + phosphate + NADP(+) = 4-phospho-L-aspartate + NADPH + H(+) [RHEA:24284]
Step 3 of 4: 4-hydroxy-tetrahydrodipicolinate synthase (EC 4.3.3.7). Genes: dapA (Solca_2726, H8KRX1)
  L-aspartate 4-semialdehyde + pyruvate = (2S,4S)-4-hydroxy-2,3,4,5-tetrahydrodipicolinate + H2O + H(+) [RHEA:34171]
Step 4 of 4: 4-hydroxy-tetrahydrodipicolinate reductase (EC 1.17.1.8). Genes: dapB (Solca_2892, H8KWC3)
  (S)-2,3,4,5-tetrahydrodipicolinate + NAD(+) + H2O = (2S,4S)-4-hydroxy-2,3,4,5-tetrahydrodipicolinate + NADH + H(+) [RHEA:35323]
  (S)-2,3,4,5-tetrahydrodipicolinate + NADP(+) + H2O = (2S,4S)-4-hydroxy-2,3,4,5-tetrahydrodipicolinate + NADPH + H(+) [RHEA:35331]

Sub-pathway: DL-2,6-diaminopimelate from LL-2,6-diaminopimelate
Step 1 of 1: diaminopimelate epimerase (EC 5.1.1.7). Genes: dapF (Solca_3770, H8KMH5)
  (2S,6S)-2,6-diaminopimelate = meso-2,6-diaminopimelate [RHEA:15393]

Sub-pathway: L-lysine from DL-2,6-diaminopimelate
Step 1 of 1: diaminopimelate decarboxylase (EC 4.1.1.20). Genes: lysA (Solca_1890, H8KQT0)
  meso-2,6-diaminopimelate + H(+) = L-lysine + CO2 [RHEA:15101]
